L-isoleucine biosynthesis in Amycolatopsis rhizosphaerae

Class: Amino-acid biosynthesis. Proteins placed by automatic annotation (unreviewed entries).

Sub-pathway: 2-oxobutanoate from L-threonine
Step 1 of 1: threonine ammonia-lyase (EC 4.3.1.19). Genes: ilvA (FNH05_34700, A0A558A6W2)
  L-threonine = 2-oxobutanoate + NH4(+) [RHEA:22108]

Sub-pathway: 2-oxobutanoate from pyruvate
Step 1 of 3: (R)-citramalate synthase (EC 2.3.3.21). Genes: FNH05_17030 (A0A558CL02)
  pyruvate + acetyl-CoA + H2O = (3R)-citramalate + CoA + H(+) [RHEA:19045]

Sub-pathway: L-isoleucine from 2-oxobutanoate
Step 1 of 4: acetolactate synthase (EC 2.2.1.6). Genes: ilvN (FNH05_29565, A0A558B0S7), FNH05_29570 (A0A558B0T1)
  2 pyruvate + H(+) = (2S)-2-acetolactate + CO2 [RHEA:25249]
Step 2 of 4: ketol-acid reductoisomerase (NADP(+)) (EC 1.1.1.86); ketol-acid reductoisomerase [NAD(P)(+)] (EC 1.1.1.383). Genes: ilvC (FNH05_29560, A0A558B0S1)
  (2R)-2,3-dihydroxy-3-methylbutanoate + NADP(+) = (2S)-2-acetolactate + NADPH + H(+) [RHEA:22068]
  (2R,3R)-2,3-dihydroxy-3-methylpentanoate + NADP(+) = (S)-2-ethyl-2-hydroxy-3-oxobutanoate + NADPH + H(+) [RHEA:13493]
Step 3 of 4: dihydroxy-acid dehydratase (EC 4.2.1.9). Genes: ilvD (FNH05_27130, A0A558BA70)
  (2R,3R)-2,3-dihydroxy-3-methylpentanoate = (S)-3-methyl-2-oxopentanoate + H2O [RHEA:27694]
  (2R)-2,3-dihydroxy-3-methylbutanoate = 3-methyl-2-oxobutanoate + H2O [RHEA:24809]
Step 4 of 4: branched-chain-amino-acid transaminase (EC 2.6.1.42). Genes: FNH05_29150 (A0A558B1R1)
  L-leucine + 2-oxoglutarate = 4-methyl-2-oxopentanoate + L-glutamate [RHEA:18321]
  L-valine + 2-oxoglutarate = 3-methyl-2-oxobutanoate + L-glutamate [RHEA:24813]
  L-isoleucine + 2-oxoglutarate = (S)-3-methyl-2-oxopentanoate + L-glutamate [RHEA:24801]

Not placed at a step:
Other members. Genes: FNH05_15880 (A0A558CP51)
